Chorismate biosynthesis in Gallionella capsiferriformans ES-2

Class: Metabolic intermediate biosynthesis. Proteins placed by automatic annotation (unreviewed entries).

Sub-pathway: chorismate from D-erythrose 4-phosphate and phosphoenolpyruvate
Step 2 of 7: 3-dehydroquinate synthase (EC 4.2.3.4). Genes: aroB (Galf_0164, D9SIF2)
  7-phospho-2-dehydro-3-deoxy-D-arabino-heptonate = 3-dehydroquinate + phosphate [RHEA:21968]
Step 3 of 7: 3-dehydroquinate dehydratase (EC 4.2.1.10). Genes: aroQ (Galf_2879, D9SE49)
  3-dehydroquinate = 3-dehydroshikimate + H2O [RHEA:21096]
Step 4 of 7: shikimate dehydrogenase (NADP(+)) (EC 1.1.1.25). Genes: aroE (Galf_2091, D9SI06)
  shikimate + NADP(+) = 3-dehydroshikimate + NADPH + H(+) [RHEA:17737]
Step 5 of 7: shikimate kinase (EC 2.7.1.71). Genes: aroK (Galf_0163, D9SIF1)
  shikimate + ATP = 3-phosphoshikimate + ADP + H(+) [RHEA:13121]
Step 6 of 7: 3-phosphoshikimate 1-carboxyvinyltransferase (EC 2.5.1.19). Genes: cmk (Galf_1145, D9SF76)
  3-phosphoshikimate + phosphoenolpyruvate = 5-O-(1-carboxyvinyl)-3-phosphoshikimate + phosphate [RHEA:21256]
Step 7 of 7: chorismate synthase (EC 4.2.3.5). Genes: aroC (Galf_0526, D9SCA4)
  5-O-(1-carboxyvinyl)-3-phosphoshikimate = chorismate + phosphate [RHEA:21020]
